# Nucleotide metabolism > pyrimidines > catabolism > dihydopyrimidine aminohydrolase (PYD2)

Organism: Saccharum spontaneum
Source: MapMan bin assignment (PLAZA 5.0)

Genes assigned to this bin (1):
- Sspon.03G0040340-1C

Identifier: 6.2.4.4
Parent bin: Nucleotide metabolism > pyrimidines > catabolism
